Quorum sensing - Chitinophaga sancti
KEGG pathway csac02024
Organism: Chitinophaga sancti (Prokaryotes > Bacteria > Bacteroidota > Chitinophaga)
Genes are placed on KEGG's reference pathway by orthology. The organism may not use every step.
Class: Cellular Processes > Cellular community - prokaryotes

Genes
* SIO70_10520: anthranilate synthase component I family protein [K01657; EC 4.1.3.27]
* SIO70_10525: aminodeoxychorismate/anthranilate synthase component II [K01658; EC 4.1.3.27]
* SIO70_06800: long-chain fatty acid--CoA ligase [K01897; EC 6.2.1.3]
* SIO70_08155: long-chain fatty acid--CoA ligase [K01897; EC 6.2.1.3]
* SIO70_01220: Crp/Fnr family transcriptional regulator [K10914]
* SIO70_26240: glycosyl hydrolase [K01218; EC 3.2.1.78]
* ribD (SIO70_28835): bifunctional diaminohydroxyphosphoribosylaminopyrimidine deaminase/5-amino-6-(5-phosphoribosylamino)uracil reductase RibD [K11752; EC 3.5.4.26, 1.1.1.193]
* SIO70_10220: efflux transporter outer membrane subunit [K18139]
* SIO70_11935: TolC family protein [K18139]
* SIO70_24115: efflux transporter outer membrane subunit [K18139]
* SIO70_26685: efflux transporter outer membrane subunit [K18139]
* SIO70_17055: ABC transporter permease [K02033]
* SIO70_06340: ABC transporter permease [K02034]
* SIO70_08920: ABC transporter ATP-binding protein [K02031]
* yidC (SIO70_29525): membrane protein insertase YidC [K03217]
* secDF (SIO70_27570): protein translocase subunit SecDF [K12257]
* secE (SIO70_09680): preprotein translocase subunit SecE [K03073]
* secG (SIO70_14880): preprotein translocase subunit SecG [K03075]
* secY (SIO70_09345): preprotein translocase subunit SecY [K03076]
* yajC (SIO70_27545): preprotein translocase subunit YajC [K03210]
* secA (SIO70_33155): preprotein translocase subunit SecA [K03070; EC 7.4.2.8]
* ftsY (SIO70_17675): signal recognition particle-docking protein FtsY [K03110]
* ffh (SIO70_07905): signal recognition particle protein [K03106; EC 3.6.5.4]
* SIO70_07945: phospholipase C, phosphocholine-specific [K01114; EC 3.1.4.3]
* SIO70_08480: lantibiotic dehydratase [K20483; EC 3.13.2.4]
* SIO70_32930: lantibiotic dehydratase [K20483; EC 3.13.2.4]
* SIO70_08490: lanthionine synthetase C family protein [K20484; EC 3.13.2.4]
* SIO70_29495: lanthionine synthetase LanC family protein [K20484; EC 3.13.2.4]
* SIO70_32925: lanthionine synthetase LanC family protein [K20484; EC 3.13.2.4]
* SIO70_07635: ATP-binding cassette domain-containing protein [K20490]
